Homoserine biosynthesis

Organism: Chlamydomonas reinhardtii
Source: Plant Reactome R-CRE-1119295; GO: L-homoserine biosynthetic process (GO:0009090)

Inferred computationally, by protein orthology, from the curated rice pathway; names of forms and residue numbers follow that pathway's proteins.

Parent pathway: Amino acid biosynthesis

Steps in order:

Reaction 1: aspartate kinase
Reaction: L-Asp + ATP → L-aspartyl-4-phosphate + ADP
Location: cytosol
Catalysed by: aspartate kinase, aspartate kinase activity (EC 2.7.2.4)
Where:
  L-Asp = L-aspartate(1-)
  L-aspartyl-4-phosphate = 4-phospho-L-aspartic acid
  aspartate kinase = any of CHLRE_10g458500v5, CHLRE_18g749447v5
Leads to: step 2
Leads on, in another pathway, to: aspartate-semialdehyde dehydrogenase plastidic (in Lysine biosynthesis VI)

Reaction 2: aspartate-semialdehyde dehydrogenase
Reaction: L-aspartyl-4-phosphate + NADPH + H+ → L-aspartate-semialdehyde + NADP+ + Pi
Location: cytosol
Catalysed by: aspartate-semialdehyde dehydrogenase, aspartate-semialdehyde dehydrogenase (NADP+) activity (EC 1.2.1.11)
Where:
  L-aspartate-semialdehyde = L-aspartic 4-semialdehyde
  aspartate-semialdehyde dehydrogenase = any of CHLRE_03g146187v5, CHLRE_09g389689v5
Leads to: step 3
Leads on, in another pathway, to: dihydrodipicolinate synthase (in Lysine biosynthesis I)

Reaction 3: homoserine dehydrogenase
Reaction: L-aspartate-semialdehyde + H+ + NAD(P)H → homoserine + NAD(P)+
Location: cytosol
Catalysed by: CHLRE_18g749447v5, homoserine dehydrogenase activity (EC 1.1.1.3)
Where:
  NAD(P)H = any of NADH, NADPH
  homoserine = L-homoserine
  NAD(P)+ = any of NAD+, NADP+
Leads on, in another pathway, to: homoserine kinase (in Methionine biosynthesis II)

Genes (4): CHLRE_03g146187v5, CHLRE_09g389689v5, CHLRE_10g458500v5, CHLRE_18g749447v5